Folate biosynthesis - Coxiella mudrowiae
KEGG pathway cey00790
Organism: Coxiella mudrowiae (Prokaryotes > Bacteria > other Gammaproteobacteria > Coxiella)
Genes are placed on KEGG's reference pathway by orthology. The organism may not use every step.
Class: Metabolism > Metabolism of cofactors and vitamins

[Tetrahydrofolate biosynthesis, GTP => THF (module M00126, partly present)]
(1) GTP => Formamidopyrimidine nucleoside triphosphate. GTP + H2O <=> Formamidopyrimidine nucleoside triphosphate (R00428, EC 3.5.4.16). Catalysed by GTP cyclohydrolase IA: folE (CleRT_11000).
(2) Formamidopyrimidine nucleoside triphosphate => 2,5-Diaminopyrimidine nucleoside triphosphate. Formamidopyrimidine nucleoside triphosphate + H2O <=> 2,5-Diaminopyrimidine nucleoside triphosphate + Formate (R05046, EC 3.5.4.16). Catalysed by GTP cyclohydrolase IA: folE.
(3) 2,5-Diaminopyrimidine nucleoside triphosphate <=> 2,5-Diamino-6-(5'-triphosphoryl-3',4'-trihydroxy-2'-oxopentyl)-amino-4-oxopyrimidine (R05048, EC 3.5.4.16). Catalysed by GTP cyclohydrolase IA: folE.
(4) 2,5-Diamino-6-(5'-triphosphoryl-3',4'-trihydroxy-2'-oxopentyl)-amino-4-oxopyrimidine => 7,8-Dihydroneopterin 3'-triphosphate. 7,8-Dihydroneopterin 3'-triphosphate + H2O <=> 2,5-Diamino-6-(5'-triphosphoryl-3',4'-trihydroxy-2'-oxopentyl)-amino-4-oxopyrimidine (R04639, EC 3.5.4.16). Catalysed by GTP cyclohydrolase IA: folE.
(5) 7,8-Dihydroneopterin 3'-triphosphate => Dihydroneopterin phosphate. Reaction R04638. No gene is listed for this step.
(6) Dihydroneopterin phosphate => 7,8-Dihydroneopterin. Reaction R04621. No gene is listed for this step.
(7) 7,8-Dihydroneopterin => 6-(Hydroxymethyl)-7,8-dihydropterin. 7,8-Dihydroneopterin <=> Glycolaldehyde + 6-(Hydroxymethyl)-7,8-dihydropterin (R03504, EC 4.1.2.25). Catalysed by 7,8-dihydroneopterin aldolase/epimerase/oxygenase: folB (CleRT_15070).
(8) 6-(Hydroxymethyl)-7,8-dihydropterin => 6-Hydroxymethyl-7,8-dihydropterin diphosphate. ATP + 6-(Hydroxymethyl)-7,8-dihydropterin <=> AMP + 6-Hydroxymethyl-7,8-dihydropterin diphosphate (R03503, EC 2.7.6.3). Catalysed by 2-amino-4-hydroxy-6-hydroxymethyldihydropteridine diphosphokinase: folK (CleRT_13130).
(9) From the product of step 7: 6-(Hydroxymethyl)-7,8-dihydropterin => Dihydropteroate. 6-(Hydroxymethyl)-7,8-dihydropterin + 4-Aminobenzoate <=> Dihydropteroate + H2O (R03066, EC 2.5.1.15). Catalysed by dihydropteroate synthase: folP (CleRT_11290).
(10) From the product of step 8: 6-Hydroxymethyl-7,8-dihydropterin diphosphate => Dihydropteroate. 6-Hydroxymethyl-7,8-dihydropterin diphosphate + 4-Aminobenzoate <=> Diphosphate + Dihydropteroate (R03067, EC 2.5.1.15). Catalysed by dihydropteroate synthase: folP.
(11) Dihydropteroate => Dihydrofolate. ATP + Dihydropteroate + L-Glutamate <=> ADP + Orthophosphate + Dihydrofolate (R02237, EC 6.3.2.12, 6.3.2.17). Catalysed by dihydrofolate synthase / folylpolyglutamate synthase: folC (CleRT_10290).
(12) Dihydrofolate <=> Tetrahydrofolate. Tetrahydrofolate + NAD+ <=> Dihydrofolate + NADH + H+ (R00936, EC 1.5.1.3). Catalysed by dihydrofolate reductase: folA (CleRT_15230). Alternatively: Tetrahydrofolate + NADP+ <=> Dihydrofolate + NADPH + H+ (R00939, EC 1.5.1.3). Catalysed by dihydrofolate reductase: folA.

[Further reactions]
* GTP => 2,5-Diamino-6-(5-phospho-D-ribosylamino)pyrimidin-4(3H)-one. GTP + 4 H2O <=> Formate + 2,5-Diamino-6-(5-phospho-D-ribosylamino)pyrimidin-4(3H)-one + 2 Orthophosphate (R00425, EC 3.5.4.25). Catalysed by 3,4-dihydroxy 2-butanone 4-phosphate synthase / GTP cyclohydrolase II: ribAB (CleRT_04480), ribAB (CleRT_05920).
* 7,8-Dihydroneopterin => 7,8-Dihydroxanthopterin. 7,8-Dihydroneopterin + Oxygen <=> 7,8-Dihydroxanthopterin + Formate + Glycolaldehyde (R11037, EC 1.13.11.81). Catalysed by 7,8-dihydroneopterin aldolase/epimerase/oxygenase: folB.
* 7,8-Dihydroneopterin <=> 7,8-Dihydromonapterin (R11073, EC 5.1.99.8). Catalysed by 7,8-dihydroneopterin aldolase/epimerase/oxygenase: folB.
* Dihydrofolate <=> Folate. Dihydrofolate + NAD+ <=> Folate + NADH + H+ (R02235, EC 1.5.1.3). Catalysed by dihydrofolate reductase: folA.
* Folate => Tetrahydrofolate. Tetrahydrofolate + 2 NAD+ <=> Folate + 2 NADH + 2 H+ (R00937, EC 1.5.1.3). Catalysed by dihydrofolate reductase: folA.
* Tetrahydrofolate <=> THF-L-glutamate. ATP + Tetrahydrofolate + L-Glutamate <=> ADP + Orthophosphate + THF-L-glutamate (R00942, EC 6.3.2.17). Catalysed by dihydrofolate synthase / folylpolyglutamate synthase: folC.
* Folate => Tetrahydrofolate. Tetrahydrofolate + 2 NADP+ <=> Folate + 2 NADPH + 2 H+ (R00940, EC 1.5.1.3). Catalysed by dihydrofolate reductase: folA.
* Dihydrofolate <=> Folate. Dihydrofolate + NADP+ <=> Folate + NADPH + H+ (R02236, EC 1.5.1.3). Catalysed by dihydrofolate reductase: folA.
* 7,8-Dihydrobiopterin => Tetrahydrobiopterin. Tetrahydrobiopterin + NADP+ <=> 7,8-Dihydrobiopterin + NADPH + H+ (R11765, EC 1.5.1.3). Catalysed by dihydrofolate reductase: folA.
* Chorismate => 4-Amino-4-deoxychorismate. Chorismate + L-Glutamine <=> 4-Amino-4-deoxychorismate + L-Glutamate (R01716, EC 2.6.1.85). Catalysed by para-aminobenzoate synthetase component II: CleRT_05330, CleRT_06770; para-aminobenzoate synthetase component I: CleRT_05340, CleRT_06780.
* THF-polyglutamate <=> THF-polyglutamate. ATP + THF-polyglutamate(n) + L-Glutamate <=> ADP + Orthophosphate + THF-polyglutamate(n+1) (R04241, EC 6.3.2.17). Catalysed by dihydrofolate synthase / folylpolyglutamate synthase: folC.
